Ubiquinone biosynthesis in Trichinella nelsoni

Class: Cofactor biosynthesis. Proteins placed by automatic annotation (unreviewed entries).

Member: 4-hydroxybenzoate polyprenyltransferase (EC 2.5.1.39). Genes: COQ2 (T07_8216, A0A0V0S7T5)
  an all-trans-polyprenyl diphosphate + 4-hydroxybenzoate = a 4-hydroxy-3-(all-trans-polyprenyl)benzoate + diphosphate [RHEA:44504]
  all-trans-decaprenyl diphosphate + 4-hydroxybenzoate = 4-hydroxy-3-(all-trans-decaprenyl)benzoate + diphosphate [RHEA:44564]
  all-trans-nonaprenyl diphosphate + 4-hydroxybenzoate = 4-hydroxy-3-(all-trans-nonaprenyl)benzoate + diphosphate [RHEA:17709]
Member: 4-hydroxy-3-methoxy-5-polyprenylbenzoate decarboxylase (EC 4.1.1.130). Genes: coq-4 (T07_6886, A0A0V0S7K8)
  a 4-hydroxy-3-methoxy-5-(all-trans-polyprenyl)benzoate + H(+) = a 2-methoxy-6-(all-trans-polyprenyl)phenol + CO2 [RHEA:81179]
Member: 4-hydroxy-3-polyprenylbenzoate 5-hydroxylase (EC 1.14.15.45); 2-methoxy-6-polyprenylphenol 4-hydroxylase (EC 1.14.15.46). Genes: coq6 (T07_9583, A0A0V0RU43)
  a 4-hydroxy-3-(all-trans-polyprenyl)benzoate + 2 reduced [2Fe-2S]-[ferredoxin] + O2 + 2 H(+) = a 3,4-dihydroxy-5-(all-trans-polyprenyl)benzoate + 2 oxidized [2Fe-2S]-[ferredoxin] + H2O [RHEA:81195]
  a 2-methoxy-6-(all-trans-polyprenyl)phenol + 2 reduced [2Fe-2S]-[ferredoxin] + O2 + 2 H(+) = a 2-methoxy-6-(all-trans-polyprenyl)benzene-1,4-diol + 2 oxidized [2Fe-2S]-[ferredoxin] + H2O [RHEA:81183]
Other members. Genes: Ubfd1 (T07_10742, A0A0V0SG40)
